Cell wall polysaccharide biosynthesis in Corynebacterium frankenforstense DSM 45800

Class: Cell wall biogenesis. Proteins placed by automatic annotation (unreviewed entries).

Other members. Genes: CFRA_00775 (A0A1L7CQE2)
